MapMan bin: Protein biosynthesis > ribosome biogenesis > large ribosomal subunit (LSU) > LSU proteome > component RPL13a
Species: Cucumis sativus L.
Database: MapMan bin assignment (PLAZA 5.0)
Identifier: 17.1.2.1.14
Parent bin: Protein biosynthesis > ribosome biogenesis > large ribosomal subunit (LSU) > LSU proteome

Genes assigned to this bin (3):
- CsaV3_2G011490
- CsaV3_3G011000
- CsaV3_1G042940
